# Protein translocation > mitochondrion > inner mitochondrion membrane TIM22 insertion system

Organism: Triticum turgidum
Source: MapMan bin assignment (PLAZA 5.0)

Protein translocation > mitochondrion > inner mitochondrion membrane TIM22 insertion system > component Tim22 (4):
TRITD4Av1G054830, TRITD4Bv1G118710, TRITD6Av1G034460, TRITD6Bv1G047100

Protein translocation > mitochondrion > inner mitochondrion membrane TIM22 insertion system > component Tim8 (2):
TRITD4Bv1G055750, TRITD5Av1G170650

Protein translocation > mitochondrion > inner mitochondrion membrane TIM22 insertion system > component Tim9 (3):
TRITD5Av1G041200, TRITD1Av1G006590, TRITD5Bv1G039700

Protein translocation > mitochondrion > inner mitochondrion membrane TIM22 insertion system > component Tim13 (2):
TRITD6Av1G166130, TRITD6Bv1G151270

Identifier: 23.2.4
Parent bin: Protein translocation > mitochondrion
Child terms with annotated genes: Protein translocation > mitochondrion > inner mitochondrion membrane TIM22 insertion system > component Tim22 (4); Protein translocation > mitochondrion > inner mitochondrion membrane TIM22 insertion system > component Tim8 (2); Protein translocation > mitochondrion > inner mitochondrion membrane TIM22 insertion system > component Tim9 (3); Protein translocation > mitochondrion > inner mitochondrion membrane TIM22 insertion system > component Tim13 (2)
